Organism: Nocardia arthritidis. Proteins placed by automatic annotation (unreviewed entries).

Sub-pathway: D-alanine from L-alanine
Step 1 of 1: alanine racemase (EC 5.1.1.1). Genes: F5544_05885 (A0A6G9Y7E0)
  L-alanine = D-alanine [RHEA:20249]

Pathway: D-alanine biosynthesis (amino-acid biosynthesis) in Nocardia arthritidis.
